A KEGG organism pathway
Organism: Candidatus Brocadia pituitae (Prokaryotes > Bacteria > Planctomycetota > Brocadia)
The steps and any description are KEGG's general ones. This genome's genes are matched to them by orthology.

## Interactions and regulation (reference wiring, genes placed by orthology)
  BPIT_25440 [iscS]/BPIT_26500 [iscS] activates BPIT_35040 [TST].
  BPIT_25440 [iscS]/BPIT_26500 [iscS] activates BPIT_10790 [tusA].
  BPIT_02450 [thiS] activates BPIT_21420 [thiF].

## Genes
  BPIT_25440: cysteine desulfurase [K04487; EC 2.8.1.7]
  BPIT_26500: aminotransferase class V-fold PLP-dependent enzyme [K04487; EC 2.8.1.7]
  BPIT_35040: sulfurtransferase [K01011; EC 2.8.1.1, 2.8.1.2]
  BPIT_10790: sulfurtransferase TusA [K04085; EC 2.8.1.-]
  BPIT_04250: thiamin biosynthesis protein [K00566; EC 2.8.1.13]
  BPIT_35620: tRNA 2-thiouridine(34) synthase MnmA [K00566; EC 2.8.1.13]
  BPIT_06170: molybdenum cofactor biosynthesis protein [K03639; EC 4.1.99.22]
  BPIT_08010: molybdopterin synthase sulfur carrier subunit [K03636]
  BPIT_02660: cyclic pyranopterin monophosphate synthase MoaC [K03637; EC 4.6.1.17]
  BPIT_02450: thiamine biosynthesis protein [K03154]
  BPIT_21420: thiamine biosynthesis protein ThiF [K03148; EC 2.7.7.73]

Name of this pathway: Sulfur relay system - Candidatus Brocadia pituitae
KEGG pathway bpit04122
Class: Genetic Information Processing > Folding, sorting and degradation
